Organism: Paracoccus sanguinis. Proteins placed by automatic annotation (unreviewed entries).

Sub-pathway: CoA from (R)-pantothenate
Step 1 of 5: pantothenate kinase (EC 2.7.1.33). Genes: coaX (SAMN05444276_102186, A0A099G943)
  (R)-pantothenate + ATP = (R)-4'-phosphopantothenate + ADP + H(+) [RHEA:16373]
Step 3 of 5: phosphopantothenoylcysteine decarboxylase (EC 4.1.1.36); phosphopantothenate--cysteine ligase (CTP) (EC 6.3.2.5). Genes: coaBC (SAMN05444276_101474, A0A1H2RXQ9)
  N-[(R)-4-phosphopantothenoyl]-L-cysteine + H(+) = (R)-4'-phosphopantetheine + CO2 [RHEA:16793]
  (R)-4'-phosphopantothenate + L-cysteine + CTP = N-[(R)-4-phosphopantothenoyl]-L-cysteine + CMP + diphosphate + H(+) [RHEA:19397]
Step 4 of 5: pantetheine-phosphate adenylyltransferase (EC 2.7.7.3). Genes: coaD (SAMN05444276_101620, A0A099G734)
  (R)-4'-phosphopantetheine + ATP + H(+) = 3'-dephospho-CoA + diphosphate [RHEA:19801]
Step 5 of 5: dephospho-CoA kinase (EC 2.7.1.24). Genes: coaE (SAMN05444276_10595, A0A1H3B672)
  3'-dephospho-CoA + ATP = ADP + CoA + H(+) [RHEA:18245]

Pathway: coenzyme A biosynthesis (cofactor biosynthesis) in Paracoccus sanguinis.
